Protein pupylation in Klenkia brasiliensis

Class: Protein modification. Proteins placed by automatic annotation (unreviewed entries).

Other members. Genes: pafA (SAMN05660324_4178, A0A1G7Z9T3)
